Organism: Homo sapiens
Evidence: text mining, prediction, high-throughput screens or automatic expansion of pathway diagrams; not curated as such by hand

Text-mined or predicted regulation:
1. E2F3 (Transcription factor E2F3) induces transcription of [this gene product] [GEREDB, TFactS, DoRothEA confidence D; PMID 15195143]
2. Transcription factors without a cited paper, each regulates transcription of [this gene product]: EGR1, ETS1, FOS, FOXP1, GATA3, HNF4A [PAZAR, DoRothEA confidence D]

Target: MCM10
Identifier: Q7L590
Protein name: Protein MCM10 homolog